Organism: Ceratophyllum demersum
Source: MapMan bin assignment (PLAZA 5.0)

Genes assigned to this bin (2):
- CDE03G0154
- CDE04G3170

MapMan bin: Lipid metabolism > sphingolipid biosynthesis > delta-8 sphingolipid desaturase (SLD)
Identifier: 5.4.10
Parent bin: Lipid metabolism > sphingolipid biosynthesis
